# Lipopolysaccharide biosynthesis - Helicobacter felistomachi
KEGG pathway hfi00540
Organism: Helicobacter felistomachi (Prokaryotes > Bacteria > Campylobacterota > Helicobacter)
Derived from the reference map by orthology, which does not show that the pathway is active here.
Only part of this genome's gene assignments is listed here.
Class: Metabolism > Glycan biosynthesis and metabolism

## KDO2-lipid A biosynthesis, Raetz pathway, LpxL-LpxM type (module M00060, partly present)
1) UDP-N-acetyl-alpha-D-glucosamine => UDP-3-O-(3-hydroxytetradecanoyl)-N-acetylglucosamine. (3R)-3-Hydroxytetradecanoyl-[acyl-carrier protein] + UDP-N-acetyl-alpha-D-glucosamine <=> Acyl-carrier protein + UDP-3-O-(3-hydroxytetradecanoyl)-N-acetylglucosamine (R04567, EC 2.3.1.129). Catalysed by UDP-N-acetylglucosamine acyltransferase: lpxA (NHP21005_07330).
2) UDP-3-O-(3-hydroxytetradecanoyl)-N-acetylglucosamine => UDP-3-O-(3-hydroxytetradecanoyl)-D-glucosamine. UDP-3-O-(3-hydroxytetradecanoyl)-N-acetylglucosamine + H2O <=> UDP-3-O-(3-hydroxytetradecanoyl)-D-glucosamine + Acetate (R04587, EC 3.5.1.108). Catalysed by UDP-3-O-[3-hydroxymyristoyl] N-acetylglucosamine deacetylase: lpxC (NHP21005_01240).
3) UDP-3-O-(3-hydroxytetradecanoyl)-D-glucosamine => UDP-2,3-bis(3-hydroxytetradecanoyl)glucosamine. UDP-3-O-(3-hydroxytetradecanoyl)-D-glucosamine + (3R)-3-Hydroxytetradecanoyl-[acyl-carrier protein] <=> UDP-2,3-bis(3-hydroxytetradecanoyl)glucosamine + Acyl-carrier protein (R04550, EC 2.3.1.191). Catalysed by UDP-3-O-[3-hydroxymyristoyl] glucosamine N-acyltransferase: lpxD (NHP21005_08180).
4) UDP-2,3-bis(3-hydroxytetradecanoyl)glucosamine => Lipid X. Reaction R04549.
5) UDP-2,3-bis(3-hydroxytetradecanoyl)glucosamine + Lipid X => Lipid A disaccharide. UDP-2,3-bis(3-hydroxytetradecanoyl)glucosamine + Lipid X <=> UDP + Lipid A disaccharide (R04606, EC 2.4.1.182). Catalysed by lipid-A-disaccharide synthase: lpxB (NHP21005_05120).
6) Lipid A disaccharide => 2,3,2'3'-Tetrakis(3-hydroxytetradecanoyl)-D-glucosaminyl-1,6-beta-D-glucosamine 1,4'-bisphosphate. ATP + Lipid A disaccharide <=> ADP + 2,3,2'3'-Tetrakis(3-hydroxytetradecanoyl)-D-glucosaminyl-1,6-beta-D-glucosamine 1,4'-bisphosphate (R04657, EC 2.7.1.130). Catalysed by tetraacyldisaccharide 4'-kinase: lpxK (NHP21005_02560).
7) 2,3,2'3'-Tetrakis(3-hydroxytetradecanoyl)-D-glucosaminyl-1,6-beta-D-glucosamine 1,4'-bisphosphate => 3-Deoxy-D-manno-octulosonyl-lipid IV(A). 2,3,2'3'-Tetrakis(3-hydroxytetradecanoyl)-D-glucosaminyl-1,6-beta-D-glucosamine 1,4'-bisphosphate + CMP-3-deoxy-D-manno-octulosonate <=> 3-Deoxy-D-manno-octulosonyl-lipid IV(A) + CMP (R04658, EC 2.4.99.12). Catalysed by 3-deoxy-D-manno-octulosonic-acid transferase: kdtA (NHP21005_13560).
8) 3-Deoxy-D-manno-octulosonyl-lipid IV(A) => KDO2-lipid IVA. 3-Deoxy-D-manno-octulosonyl-lipid IV(A) + CMP-3-deoxy-D-manno-octulosonate <=> KDO2-lipid IVA + CMP (R05074, EC 2.4.99.13). Catalysed by 3-deoxy-D-manno-octulosonic-acid transferase: kdtA.
9) KDO2-lipid IVA => Lauroyl-KDO2-lipid IV(A). Dodecanoyl-[acyl-carrier protein] + KDO2-lipid IVA <=> Lauroyl-KDO2-lipid IV(A) + Acyl-carrier protein (R05146, EC 2.3.1.241). Catalysed by Kdo2-lipid IVA lauroyltransferase/acyltransferase: ibpB (NHP21005_17930).
10) Lauroyl-KDO2-lipid IV(A) => KDO2-lipid A. Reaction R05075.

## Further reactions
- H. pylori KDO2-lipid A => 1-Dephospho-KDO2-lipid A. H. pylori KDO2-lipid A + H2O <=> 1-Dephospho-KDO2-lipid A + Orthophosphate (R12201, EC 3.1.3.-). Catalysed by lipid A 1-phosphatase: lpxE (NHP21005_17920).
- 1-Dephospho-KDO2-lipid A => 1-PEtN-KDO2-lipid A. Phosphatidylethanolamine + 1-Dephospho-KDO2-lipid A <=> Diacylglycerol + 1-PEtN-KDO2-lipid A (R12202, EC 2.7.8.43). Catalysed by lipid A ethanolaminephosphotransferase: eptA (NHP21005_17910).
- KDO2-lipid A => KDO2-lipid A 1-(2-aminoethyl diphosphate). Phosphatidylethanolamine + KDO2-lipid A <=> Diacylglycerol + KDO2-lipid A 1-(2-aminoethyl diphosphate) (R11555, EC 2.7.8.43). Catalysed by lipid A ethanolaminephosphotransferase: eptA.
- KDO2-lipid A 1-(2-aminoethyl diphosphate) => KDO2-lipid A 1,4'-bis(2-aminoethyl diphosphate). Phosphatidylethanolamine + KDO2-lipid A 1-(2-aminoethyl diphosphate) <=> Diacylglycerol + KDO2-lipid A 1,4'-bis(2-aminoethyl diphosphate) (R11557, EC 2.7.8.43). Catalysed by lipid A ethanolaminephosphotransferase: eptA.
- Octadecanoyl-[acyl-carrier protein] + H. pylori KDO2-lipid IVA <=> Stearoyl-KDO2-lipid IVA + Acyl-carrier protein (R12193, EC 2.3.1.-). Catalysed by Kdo2-lipid IVA lauroyltransferase/acyltransferase: ibpB.
- 3-Deoxy-D-manno-octulosonyl-lipid IV(A) + CMP-3-deoxy-D-manno-octulosonate <=> Di[3-deoxy-D-manno-octulosonyl]-lipid IV(A) + CMP (R06285, EC 2.4.99.13). Catalysed by 3-deoxy-D-manno-octulosonic-acid transferase: kdtA.

## Other genes on the map
- rfaF (NHP21005_00340): lipopolysaccharide heptosyltransferase II [K02843; EC 2.4.99.24]
